One subsystem of AGORA2 Lachnospiraceae nov ERR2230114, a genome-scale metabolic model of Lachnospiraceae nov ERR2230114, version 2.01: 9 reactions and 10 genes.
Reactions are grouped by the subsystem they have in other AGORA2 strains.

1. 3-deoxy-D-arabino-heptulosonate 7-phosphate synthetase, EC 4.1.2.15
   D-Erythrose 4-phosphate + H2O + Phosphoenolpyruvate -> 2-Dehydro-3-deoxy-D-arabino-heptonate 7-phosphate + phosphate  (cytoplasm)
   Genes: ERR2230114.contigs.RAST.CDS.1757 and unknown genes
   MetaNetX MNXR1486

2. 3-dehydroquinate synthase, EC 4.2.3.4
   2-Dehydro-3-deoxy-D-arabino-heptonate 7-phosphate -> 3-Dehydroquinate + phosphate  (cytoplasm)
   Genes: ERR2230114.contigs.RAST.CDS.1667
   MetaNetX MNXR1594

3. L-arogenate:2-oxoglutarate aminotransferase, EC 2.6.1.57
   L-Arogenate + Oxaloacetate <-> L-aspartate + Prephenate  (cytoplasm)
   Genes: ERR2230114.contigs.RAST.CDS.1148
   MetaNetX MNXR8691

4. prephenate dehydratase, EC 4.2.1.51
   H+ + Prephenate -> CO2 + H2O + keto-phenylpyruvate  (cytoplasm)
   Genes: ERR2230114.contigs.RAST.CDS.965
   MetaNetX MNXR4404

5. Phenylalanine Transaminase, EC 2.6.1.1, 2.6.1.42, 2.6.1.5, 2.6.1.57, 2.6.1.58, 2.6.1.9
   2-Oxoglutarate + L-phenylalanine <-> L-glutamate + keto-phenylpyruvate  (cytoplasm)
   Genes: ERR2230114.contigs.RAST.CDS.1148 or (ERR2230114.contigs.RAST.CDS.1466 and unknown gene)
   Rhea 25155; KEGG R00694; MetaNetX MNXR102631

6. shikimate dehydrogenase, EC 1.1.1.25
   3-Dehydroshikimate + H+ + NADPH <-> NADP+ + Shikimate  (cytoplasm)
   Genes: ERR2230114.contigs.RAST.CDS.392
   MetaNetX MNXR55917

7. shikimate kinase, EC 2.7.1.71
   ATP + Shikimate -> ADP + H+ + Shikimate 5-phosphate  (cytoplasm)
   Genes: ERR2230114.contigs.RAST.CDS.391 or ERR2230114.contigs.RAST.CDS.2122
   MetaNetX MNXR4842

8. 3-phosphoshikimate 1-carboxyvinyltransferase, EC 2.5.1.19
   Phosphoenolpyruvate + Shikimate 5-phosphate <-> 5-O-(1-Carboxyvinyl)-3-phosphoshikimate + phosphate  (cytoplasm)
   Genes: ERR2230114.contigs.RAST.CDS.1828
   MetaNetX MNXR4464

9. chorismate synthase, EC 4.2.3.5
   5-O-(1-Carboxyvinyl)-3-phosphoshikimate -> chorismate + phosphate  (cytoplasm)
   Genes: ERR2230114.contigs.RAST.CDS.1550
   MetaNetX MNXR1160

Subsystem: Phenylalanine metabolism